Siroheme biosynthesis in Clostridium liquoris

Class: Porphyrin-containing compound metabolism. Proteins placed by automatic annotation (unreviewed entries).

Other members. Genes: sirC (CLLI_17080, A0A2T0B2Z9)
